RNA processing > RNA modification > tRNA methylation > TRM6-TRM61 tRNA adenosine-methyltransferase complex > component TRM61
Brassica rapa, MapMan bin assignment (PLAZA 5.0)

Identifier: 16.5.7.1.1
Parent bin: RNA processing > RNA modification > tRNA methylation > TRM6-TRM61 tRNA adenosine-methyltransferase complex

Genes assigned to this bin (1):
- BraA10t44467Z
